IL31
Organism: Sus scrofa

Receptors in cell-cell communication lists:
- IL31RA: listed by ConnectomeDB2025; inferred from the human pair; PMID 15184896
- OSMR: listed by ConnectomeDB2025; inferred from the human pair; PMID 15184896